Nucleotide excision repair - Rickettsia bellii RML369-C
KEGG pathway rbe03420
Organism: Rickettsia bellii RML369-C (Prokaryotes > Bacteria > Alphaproteobacteria > Rickettsia)
Derived from the reference map by orthology, which does not show that the pathway is active here.
Class: Genetic Information Processing > Replication and repair

Nucleotide excision repair (NER) is a mechanism to recognize and repair bulky DNA damage caused by compounds, environmental carcinogens, and exposure to UV-light. In humans hereditary defects in the NER pathway are linked to at least three diseases: xeroderma pigmentosum (XP), Cockayne syndrome (CS), and trichothiodystrophy (TTD). The repair of damaged DNA involves at least 30 polypeptides within two different sub-pathways of NER known as transcription-coupled repair (TCR-NER) and global genome repair (GGR-NER). TCR refers to the expedited repair of lesions located in the actively transcribed strand of genes by RNA polymerase II (RNAP II). In GGR-NER the first step of damage recognition involves XPC-hHR23B complex together with XPE complex (in prokaryotes, uvrAB complex). The following steps of GGR-NER and TCR-NER are similar.

Genes:
mfd (RBE_0851): Transcription-repair coupling factor [K03723; EC 5.6.2.4]
uvrA (RBE_0162): Excinuclease ABC subunit A [K03701]
uvrB (RBE_1094): Excinuclease ABC subunit B [K03702]
uvrC (RBE_0614): Excinuclease ABC subunit C [K03703]
RBE_0369: Excinuclease ABC subunit C [K03703]
uvrD (RBE_0685): DNA helicase II [K03657; EC 5.6.2.4]
ligA (RBE_0193): DNA ligase, NAD-dependent [K01972; EC 6.5.1.2]
